(S)-3-hydroxy-3-methylglutaryl-CoA degradation in Massilia polaris

Class: Metabolic intermediate metabolism. Proteins placed by automatic annotation (unreviewed entries).

Sub-pathway: acetoacetate from (S)-3-hydroxy-3-methylglutaryl-CoA
Step 1 of 1: hydroxymethylglutaryl-CoA lyase (EC 4.1.3.4). Genes: HHL21_05330 (A0A848HJZ8)
  (3S)-3-hydroxy-3-methylglutaryl-CoA = acetoacetate + acetyl-CoA [RHEA:24404]
